Organism: Daphnia magna. Proteins placed by automatic annotation (unreviewed entries).

Sub-pathway: pyruvate from L-alanine
Step 1 of 1: alanine transaminase (EC 2.6.1.2). Genes: APZ42_019312 (A0A162CFM0)
  L-alanine + 2-oxoglutarate = pyruvate + L-glutamate [RHEA:19453]

Pathway: L-alanine degradation via transaminase pathway (amino-acid degradation) in Daphnia magna.
